Pseudomonas amygdali 35-1
=========================

Carbohydrate-active enzymes of this genome, by CAZy family (locus or protein name [GenBank protein]).
Taxonomy ID: 47877
Lineage: cellular organisms; Bacteria; Pseudomonadati; Pseudomonadota; Gammaproteobacteria; Pseudomonadales; Pseudomonadaceae; Pseudomonas; Pseudomonas syringae group; Pseudomonas syringae group genomosp. 2
Glycoside Hydrolases (GH) in 51 proteins; GlycosylTransferases (GT) in 49 proteins; Polysaccharide Lyases (PL) in 9 proteins; Carbohydrate Esterases (CE) in 2 proteins; Auxiliary Activitys (AA) in 1 proteins; Carbohydrate-Binding Modules (CBM) in 8 proteins

GH1
  LCH33_002885 [UBT79491.1]
GH3
  LCH33_003359 (NagZ) [UBT79943.1]
  LCH33_004366 (BglX) [UBT80930.1]
  LCH33_002654 [UBT79268.1]
  LCH33_003220 [UBT79813.1]
  LCH33_001711 [UBT78365.1]
GH5
  LCH33_005052 [UBT81599.1]
GH8
  LCH33_000846 (BcsZ) [UBT77528.1]
GH10
  LCH33_004959 [UBT81515.1]
GH13
  LCH33_003143 (TreS) [UBT79738.1]
  LCH33_002926 (TreS) [UBT79530.1]
  LCH33_002694 [UBT79308.1]
  LCH33_003144 [UBT79739.1]
GH15
  LCH33_002330 [UBT78960.1]
  LCH33_002703 [UBT79315.1]
GH18+CBM12
  LCH33_005219 [UBT81763.1]
GH19
  LCH33_005035 [UBT81582.1]
  LCH33_004586 [UBT81145.1]
  LCH33_004042 [UBT80615.1]
  LCH33_002188 [UBT78822.1]
GH23
  LCH33_003372 [UBT79956.1]
  LCH33_001246 (MltF) [UBT77918.1]
  LCH33_001171 [UBT77846.1]
  LCH33_002007 [UBT78645.1]
GH23+CBM50+CBM50+CBM50
  LCH33_001689 [UBT78343.1]
GH25
  LCH33_005905 [UBT82418.1]
GH28
  LCH33_001514 [UBT78178.1]
GH32
  LCH33_005566 [UBT82091.1]
GH33
  LCH33_003605 [UBT80188.1]
  LCH33_003594 [UBT80177.1]
GH39
  LCH33_003383 [UBT79967.1]
GH68
  LCH33_002049 [UBT78687.1]
GH73
  LCH33_003553 (FlgJ) [UBT80136.1]
GH77
  LCH33_002695 (MalQ) [UBT79309.1]
GH102
  LCH33_000842 [UBT77524.1]
GH103
  LCH33_004822 [UBT81378.1]
  LCH33_004828 (MltB) [UBT81384.1]
GH128
  LCH33_002656 [UBT79270.1]
GH186
  LCH33_005540 [UBT82065.1]
  LCH33_000309 [UBT77010.1]
  LCH33_001879 [UBT78522.1]
GHnc
  LCH33_003833 [UBT80410.1]
  LCH33_005764 [UBT82281.1]
  LCH33_005892 [UBT82406.1]
  LCH33_000730 [UBT77417.1]
  LCH33_001427 [UBT78095.1]
  LCH33_001630 (MltG) [UBT78291.1]
  LCH33_004827 [UBT81383.1]
GT2
  LCH33_003549 [UBT80132.1]
  LCH33_003302 [UBT79887.1]
  LCH33_001119 [UBT77795.1]
  LCH33_000371 [UBT77072.1]
  LCH33_000886 [UBT77566.1]
  LCH33_002873 (ArnC) [UBT79480.1]
  LCH33_000310 (MdoH) [UBT77011.1]
  LCH33_000844 (BcsA) [UBT77526.1]
  LCH33_002085 [UBT78723.1]
  LCH33_001022 [UBT77700.1]
  LCH33_003298 [UBT79883.1]
GT2+GT2
  LCH33_003550 [UBT80133.1]
GT2+GT2+GTnc
  LCH33_003577 [UBT80160.1]
GT4
  LCH33_003305 [UBT79890.1]
  LCH33_003382 [UBT79966.1]
  LCH33_003303 [UBT79888.1]
  LCH33_003385 [UBT79969.1]
  LCH33_003915 [UBT80490.1]
  LCH33_003384 [UBT79968.1]
  LCH33_003304 [UBT79889.1]
  LCH33_000468 [UBT77169.1]
  LCH33_000461 [UBT77162.1]
  LCH33_002887 [UBT79493.1]
  LCH33_000968 [UBT77646.1]
  LCH33_002584 [UBT79206.1]
  LCH33_000877 [UBT77557.1]
  LCH33_000894 [UBT77574.1]
GT4+GT4
  LCH33_000883 [UBT77563.1]
GT5
  LCH33_002697 (GlgA) [UBT79311.1]
GT9
  LCH33_000459 (WaaF) [UBT77160.1]
  LCH33_000460 (WaaC) [UBT77161.1]
GT19
  LCH33_001331 (LpxB) [UBT78002.1]
GT28
  LCH33_004472 (MurG) [UBT81036.1]
GT30
  LCH33_000481 (WaaA) [UBT77182.1]
GT35
  LCH33_000306 [UBT77007.1]
GT51
  LCH33_005189 (MtgA) [UBT81733.1]
  LCH33_004852 (PbpC) [UBT81408.1]
  LCH33_000338 [UBT77039.1]
  LCH33_000797 (MrcB) [UBT77484.1]
GT73
  LCH33_003137 [UBT79732.1]
GT83
  LCH33_002876 (ArnT) [UBT79482.1]
GT104
  LCH33_003922 (EarP) [UBT80497.1]
GT119
  LCH33_004473 (FtsW) [UBT81037.1]
  LCH33_004829 (RodA) [UBT81385.1]
GTnc
  LCH33_000988 [UBT77666.1]
  LCH33_002519 [UBT79143.1]
  LCH33_002688 [UBT79302.1]
  LCH33_000471 [UBT77172.1]
PL1
  LCH33_004358 [UBT80922.1]
  LCH33_004197 [UBT80765.1]
  LCH33_002629 [UBT79243.1]
PL3
  LCH33_001166 [UBT77841.1]
PL5
  LCH33_001016 [UBT77694.1]
PL7
  LCH33_003453 [UBT80037.1]
  LCH33_000447 [UBT77148.1]
PL9
  LCH33_000812 [UBT77494.1]
  LCH33_000679 (fragment) [UBT77369.1]
CE4
  LCH33_001751 (PuuE) [UBT78405.1]
CE11
  LCH33_004466 [UBT81030.1]
AA10
  LCH33_002951 [UBT79554.1]
CBM48+GH13
  LCH33_003142 (GlgB) [UBT79737.1]
  LCH33_002696 (TreZ) [UBT79310.1]
  LCH33_002692 (GlgX) [UBT79306.1]
CBM50
  LCH33_005641 [UBT82165.1]
  LCH33_001348 [UBT78019.1]
  LCH33_000509 [UBT77210.1]